Novobiocin biosynthesis - Saccharomonospora xinjiangensis
KEGG pathway sacc00401
Organism: Saccharomonospora xinjiangensis (Prokaryotes > Bacteria > Actinomycetota > Saccharomonospora)
Genes are placed on KEGG's reference pathway by orthology. The organism may not use every step.
Class: Metabolism > Biosynthesis of other secondary metabolites

Reactions:
- L-Tyrosine <=> 3-(4-Hydroxyphenyl)pyruvate. L-Tyrosine + 2-Oxoglutarate <=> 3-(4-Hydroxyphenyl)pyruvate + L-Glutamate (R00734, EC 2.6.1.1, 2.6.1.9). Catalysed by aspartate aminotransferase: EYD13_02090; histidinol-phosphate aminotransferase: pat (EYD13_01045).
- Prephenate => 3-(4-Hydroxyphenyl)pyruvate. Prephenate + NAD+ <=> 3-(4-Hydroxyphenyl)pyruvate + CO2 + NADH + H+ (R01728, EC 1.3.1.12). Catalysed by prephenate dehydrogenase: EYD13_20445.
